# Protein biosynthesis > organelle translation machineries > plastidial ribosome > plastidial ribosome-associated proteins

Organism: Chondrus crispus
Source: MapMan bin assignment (Mercator4 X4, Ensembl Plants 39)

Protein biosynthesis > organelle translation machineries > plastidial ribosome > plastidial ribosome-associated proteins > hibernation-promoting factor (PSRP1) (1):
- CHC_T00003227001 (hypothetical protein)

Identifier: 17.6.2.3
Parent bin: Protein biosynthesis > organelle translation machineries > plastidial ribosome
Child terms with annotated genes: Protein biosynthesis > organelle translation machineries > plastidial ribosome > plastidial ribosome-associated proteins > hibernation-promoting factor (PSRP1) (1)
